One subsystem of EMBL GEMs Novosphingobium lindaniclasticum LE124, a genome-scale metabolic model of Novosphingobium lindaniclasticum LE124: 7 reactions and 7 genes.
The model file names no subsystems; reactions are grouped by the subsystem or pathway that their identifiers have in BiGG, VMH, KEGG or MetaCyc, so a group may be only a fragment of its pathway.

1. Allantoinase, EC 3.5.2.5
   Allantoin + H2O -> Allantoate + H+  (cytosol)
   Genes: WP_021234439.1 or WP_021234657.1

2. GLYCL 2, EC 2.1.2.10
   CO2 + 5,10-Methylenetetrahydrofolate + Nicotinamide adenine dinucleotide - reduced + Ammonium -> Glycine + Nicotinamide adenine dinucleotide + 5,6,7,8-Tetrahydrofolate  (cytosol)
   Genes: WP_081674024.1

3. Carboxylic acid dissociation
   CO2 + H2O <-> Carbonic acid  (cytosol)
   Genes: WP_021234227.1 or WP_031342234.1

4. Nitric oxide dioxygenase, EC 1.14.12.17
   Nicotinamide adenine dinucleotide - reduced + 2 Nitric oxide + 2 O2 -> H+ + Nicotinamide adenine dinucleotide + 2 Nitrate  (cytosol)
   Genes: WP_021236113.1

5. Ferredoxin-nitrate reductase, EC 1.7.7.2
   2 H+ + Nitrate + 2 Reduced ferredoxin -> H2O + Nitrite + 2 Oxidized ferredoxin  (cytosol)
   Genes: WP_021234195.1

6. Nitric oxide dioxygenase, EC 1.14.12.17
   Nicotinamide adenine dinucleotide phosphate - reduced + 2 Nitric oxide + 2 O2 -> H+ + Nicotinamide adenine dinucleotide phosphate + 2 Nitrate  (cytosol)
   Genes: WP_021236113.1

7. Ureidoglycolate hydrolase, EC 3.5.3.19
   2 H+ + H2O + (-)-Ureidoglycolate -> CO2 + Glyoxylate + 2 Ammonium  (cytosol)

Genes: WP_021234439.1, WP_021234657.1, WP_081674024.1, WP_021234227.1, WP_031342234.1, WP_021234195.1, WP_021236113.1

Subsystem: Nitrogen metabolism